A KEGG organism pathway
Organism: Anaerotignum propionicum (Prokaryotes > Bacteria > Clostridia > Anaerotignum)
Genes are placed on KEGG's reference pathway by orthology. The organism may not use every step.

Reaction sequence 1
Step 1: L-Aspartate => Iminoaspartate. L-Aspartate + Oxygen <=> Iminoaspartate + Hydrogen peroxide (R00481, EC 1.4.3.16). Catalysed by L-aspartate oxidase: nadB (CPRO_08240).
Step 2: Iminoaspartate => Quinolinate. Quinolinate + 2 H2O + Orthophosphate <=> Iminoaspartate + Glycerone phosphate (R04292, EC 2.5.1.72). Catalysed by quinolinate synthase: nadA (CPRO_08230).
Step 3: Quinolinate => Nicotinate D-ribonucleotide. Nicotinate D-ribonucleotide + Diphosphate + CO2 <=> Quinolinate + 5-Phospho-alpha-D-ribose 1-diphosphate (R03348, EC 2.4.2.19). Catalysed by nicotinate-nucleotide pyrophosphorylase (carboxylating): nadC (CPRO_08250).
Step 4: Nicotinate D-ribonucleotide <=> Deamino-NAD+. ATP + Nicotinate D-ribonucleotide <=> Diphosphate + Deamino-NAD+ (R03005, EC 2.7.7.18). Catalysed by nicotinate-nucleotide adenylyltransferase: nadD_1 (CPRO_05830).
Step 5: Deamino-NAD+ => NAD+. ATP + Deamino-NAD+ + L-Glutamine + H2O <=> AMP + Diphosphate + NAD+ + L-Glutamate (R00257, EC 6.3.5.1). Catalysed by NAD+ synthase (glutamine-hydrolysing): nadE (CPRO_22650).

Further reactions
* Nicotinate D-ribonucleotide <=> Nicotinate. Nicotinate D-ribonucleotide + Diphosphate + ADP + Orthophosphate <=> Nicotinate + 5-Phospho-alpha-D-ribose 1-diphosphate + ATP + H2O + H+ (R01724, EC 6.3.4.21). Catalysed by nicotinate phosphoribosyltransferase: pncB2 (CPRO_06690).
* Nicotinate D-ribonucleotide => Nicotinate D-ribonucleoside. Nicotinate D-ribonucleotide + H2O <=> Nicotinate D-ribonucleoside + Orthophosphate (R03346, EC 3.1.3.5). Catalysed by 5'-nucleotidase: CPRO_07990; 5'-nucleotidase: nagD (CPRO_12460); 5'-nucleotidase / UDP-sugar diphosphatase: yfkN (CPRO_08000).
* Nicotinate D-ribonucleoside <=> Nicotinate. Nicotinate D-ribonucleoside + Orthophosphate <=> Nicotinate + alpha-D-Ribose 1-phosphate + H+ (R02295, EC 2.4.2.1). Catalysed by purine-nucleoside phosphorylase: deoD (CPRO_01690).
* Deamino-NAD+ => Nicotinate D-ribonucleotide. Deamino-NAD+ + H2O <=> AMP + Nicotinate D-ribonucleotide (R03004, EC 3.6.1.9). Catalysed by nucleoside triphosphate diphosphatase: mazG (CPRO_29110).
* Nicotinamide => Nicotinate. Nicotinamide + H2O <=> Nicotinate + Ammonia (R01268, EC 3.5.1.19). Catalysed by nicotinamidase/pyrazinamidase: CPRO_14910.
* NAD+ => Nicotinamide D-ribonucleotide. NAD+ + H2O <=> AMP + Nicotinamide D-ribonucleotide (R00103, EC 3.6.1.9). Catalysed by nucleoside triphosphate diphosphatase: mazG.
* Nicotinamide D-ribonucleotide <=> NAD+. ATP + Nicotinamide D-ribonucleotide <=> Diphosphate + NAD+ (R00137, EC 2.7.7.18). Catalysed by nicotinate-nucleotide adenylyltransferase: nadD_1.
* NAD+ => NADP+. ATP + NAD+ <=> ADP + NADP+ (R00104, EC 2.7.1.23). Catalysed by NAD+ kinase: nadK (CPRO_20570).
* NAD+ => Nicotinamide. NAD+ + Histone N6-acetyl-L-lysine + H2O <=> Nicotinamide + Histone-L-lysine + O-Acetyl-ADP-ribose + H+ (R10633, EC 2.3.1.286). Catalysed by NAD-dependent protein deacetylase/lipoamidase: cobB (CPRO_05050).
* NAD+ => Nicotinamide. NAD+ + Protein N6-acetyl-L-lysine + H2O <=> Nicotinamide + Protein lysine + O-Acetyl-ADP-ribose + H+ (R10634, EC 2.3.1.286). Catalysed by NAD-dependent protein deacetylase/lipoamidase: cobB.
* Nicotinamide D-ribonucleotide => Nicotinamide-beta-riboside. Nicotinamide D-ribonucleotide + H2O <=> Nicotinamide-beta-riboside + Orthophosphate (R02323, EC 3.1.3.5). Catalysed by 5'-nucleotidase: CPRO_07990; 5'-nucleotidase: nagD; 5'-nucleotidase / UDP-sugar diphosphatase: yfkN.
* Nicotinamide-beta-riboside <=> Nicotinamide. Nicotinamide-beta-riboside + Orthophosphate <=> Nicotinamide + alpha-D-Ribose 1-phosphate (R02294, EC 2.4.2.1). Catalysed by purine-nucleoside phosphorylase: deoD.

This pathway is Nicotinate and nicotinamide metabolism - Anaerotignum propionicum.
KEGG pathway cpro00760
Class: Metabolism > Metabolism of cofactors and vitamins

Modules complete in this genome
* NAD biosynthesis, aspartate => quinolinate => NAD (M00115)
